Organism: Aquabacterium commune. Proteins placed by automatic annotation (unreviewed entries).

Sub-pathway: L-serine from 3-phospho-D-glycerate
Step 1 of 3: phosphoglycerate dehydrogenase (EC 1.1.1.95); 2-oxoglutarate reductase (EC 1.1.1.399). Genes: EV672_12314 (A0A4R6QYM5), EV672_1302 (A0A4V3CUD4)
  (2R)-3-phosphoglycerate + NAD(+) = 3-phosphooxypyruvate + NADH + H(+) [RHEA:12641]
  (R)-2-hydroxyglutarate + NAD(+) = 2-oxoglutarate + NADH + H(+) [RHEA:49612]
Step 2 of 3: phosphoserine transaminase (EC 2.6.1.52). Genes: serC (EV672_101570, A0A4R6RNU4)
  O-phospho-L-serine + 2-oxoglutarate = 3-phosphooxypyruvate + L-glutamate [RHEA:14329]
  4-(phosphooxy)-L-threonine + 2-oxoglutarate = (R)-3-hydroxy-2-oxo-4-phosphooxybutanoate + L-glutamate [RHEA:16573]
Step 3 of 3: phosphoserine phosphatase (EC 3.1.3.3). Genes: EV672_10668 (A0A4R6R8B5)
  O-phospho-D-serine + H2O = D-serine + phosphate [RHEA:24873]
  O-phospho-L-serine + H2O = L-serine + phosphate [RHEA:21208]

Pathway: L-serine biosynthesis (amino-acid biosynthesis) in Aquabacterium commune.
